Pathway: Novobiocin biosynthesis - Maribellus comscasis
KEGG pathway mcos00401
Organism: Maribellus comscasis (Prokaryotes > Bacteria > Bacteroidota > Maribellus)
Projected from a reference pathway through KEGG orthologs, so not all of it need apply to this organism.
Class: Metabolism > Biosynthesis of other secondary metabolites

[Reactions]
L-Tyrosine <=> 3-(4-Hydroxyphenyl)pyruvate. L-Tyrosine + 2-Oxoglutarate <=> 3-(4-Hydroxyphenyl)pyruvate + L-Glutamate (R00734, EC 2.6.1.1, 2.6.1.9). Catalysed by aspartate aminotransferase: GM418_09520, GM418_11230; histidinol-phosphate aminotransferase: hisC (GM418_24020).
Prephenate => 3-(4-Hydroxyphenyl)pyruvate. Prephenate + NAD+ <=> 3-(4-Hydroxyphenyl)pyruvate + CO2 + NADH + H+ (R01728, EC 1.3.1.12). Catalysed by prephenate dehydrogenase: GM418_12015.
